Caprolactam degradation - Octadecabacter arcticus
KEGG pathway oar00930
Organism: Octadecabacter arcticus (Prokaryotes > Bacteria > Alphaproteobacteria > Octadecabacter)
Derived from the reference map by orthology, which does not show that the pathway is active here.
Class: Metabolism > Xenobiotics biodegradation and metabolism

Reactions:
* epsilon-Caprolactone => 6-Hydroxyhexanoic acid. epsilon-Caprolactone + H2O <=> 6-Hydroxyhexanoic acid (R03751, EC 3.1.1.83). Catalysed by epsilon-lactone hydrolase: OA238_c04710.
* 5-Carboxy-2-pentenoyl-CoA => (3S)-3-Hydroxyadipyl-CoA. 5-Carboxy-2-pentenoyl-CoA + H2O <=> (3S)-3-Hydroxyadipyl-CoA (R06942, EC 4.2.1.17). Catalysed by 3-hydroxyacyl-CoA dehydrogenase / enoyl-CoA hydratase / 3-hydroxybutyryl-CoA epimerase: fadJ (OA238_c33070).
* (3S)-3-Hydroxyadipyl-CoA => 3-Oxoadipyl-CoA. (3S)-3-Hydroxyadipyl-CoA + NAD+ <=> 3-Oxoadipyl-CoA + NADH + H+ (R06941, EC 1.1.1.35). Catalysed by 3-hydroxyacyl-CoA dehydrogenase / enoyl-CoA hydratase / 3-hydroxybutyryl-CoA epimerase: fadJ.
* Cyclohexane => Cyclohexanol. Cyclohexane + Oxygen + NADH + H+ <=> Cyclohexanol + NAD+ + H2O (R06945, EC 1.14.15.3). Catalysed by alkane 1-monooxygenase: OA238_c27230.
